Pathway: Tyrosine metabolism - Lactiplantibacillus argentoratensis
KEGG pathway larg00350
Organism: Lactiplantibacillus argentoratensis (Prokaryotes > Bacteria > Bacilli > Lactiplantibacillus)
The steps and any description are KEGG's general ones. This genome's genes are matched to them by orthology.
Class: Metabolism > Amino acid metabolism

Reactions
L-Tyrosine <=> 3-(4-Hydroxyphenyl)pyruvate. L-Tyrosine + 2-Oxoglutarate <=> 3-(4-Hydroxyphenyl)pyruvate + L-Glutamate (R00734, EC 2.6.1.9). Catalysed by histidinol-phosphate aminotransferase: hisC (LPA65_11130).
4-Hydroxyphenylacetate => 3,4-Dihydroxyphenylacetate. 4-Hydroxyphenylacetate + Oxygen + NADH + H+ <=> 3,4-Dihydroxyphenylacetate + NAD+ + H2O (R02698, EC 1.14.14.9). Catalysed by 4-hydroxyphenylacetate 3-monooxygenase: LPA65_00300.
4-Hydroxyphenylacetaldehyde => 4-Hydroxyphenylethanol. 4-Hydroxyphenylethanol + NAD+ <=> 4-Hydroxyphenylacetaldehyde + NADH + H+ (R04304, EC 1.1.1.90). Catalysed by aryl-alcohol dehydrogenase: LPA65_13120.
2-Hydroxyhepta-2,4-dienedioate => 2,4-Dihydroxyhept-2-enedioate. 2-Hydroxyhepta-2,4-dienedioate + H2O <=> 2,4-Dihydroxyhept-2-enedioate (R06897, EC 4.2.1.-). Catalysed by 2-oxo-hept-3-ene-1,7-dioate hydratase: LPA65_15310, LPA65_16540.
Succinate semialdehyde => Succinate. Succinate semialdehyde + NAD+ + H2O <=> Succinate + NADH + H+ (R00713, EC 1.2.1.16). Catalysed by succinate-semialdehyde dehydrogenase / glutarate-semialdehyde dehydrogenase: LPA65_13280.
Succinate semialdehyde => Succinate. Succinate semialdehyde + NADP+ + H2O <=> Succinate + NADPH + H+ (R00714, EC 1.2.1.16, 1.2.1.79). Catalysed by succinate-semialdehyde dehydrogenase / glutarate-semialdehyde dehydrogenase: LPA65_13280.
2-Oxohept-3-enedioate => 2,4-Dihydroxyhept-2-enedioate. 2-Oxohept-3-enedioate + H2O <=> 2,4-Dihydroxyhept-2-enedioate (R04132, EC 4.2.1.-). Catalysed by 2-oxo-hept-3-ene-1,7-dioate hydratase: LPA65_15310, LPA65_16540.
3-Hydroxyphenylacetate => 3,4-Dihydroxyphenylacetate. 3-Hydroxyphenylacetate + Oxygen + NADH + H+ <=> 3,4-Dihydroxyphenylacetate + NAD+ + H2O (R03299, EC 1.14.14.9). Catalysed by 4-hydroxyphenylacetate 3-monooxygenase: LPA65_00300.
3,4-Dihydroxyphenylethyleneglycol <=> 3,4-Dihydroxymandelaldehyde. 3,4-Dihydroxyphenylethyleneglycol + NAD+ <=> 3,4-Dihydroxymandelaldehyde + NADH + H+ (R04880, EC 1.1.1.1). Catalysed by acetaldehyde dehydrogenase / alcohol dehydrogenase: LPA65_01435, LPA65_15290.
